Organism: Oryzisolibacter propanilivorax. Proteins placed by automatic annotation (unreviewed entries).

Member: dTDP-4-dehydrorhamnose 3,5-epimerase (EC 5.1.3.13). Genes: SAMN05428957_104123 (A0A1G9S679)
  dTDP-4-dehydro-6-deoxy-alpha-D-glucose = dTDP-4-dehydro-beta-L-rhamnose [RHEA:16969]
Member: dTDP-4-dehydrorhamnose reductase (EC 1.1.1.133). Genes: SAMN05428957_104125 (A0A1G9S615)
  dTDP-beta-L-rhamnose + NADP(+) = dTDP-4-dehydro-beta-L-rhamnose + NADPH + H(+) [RHEA:21796]

Pathway: dTDP-L-rhamnose biosynthesis (carbohydrate biosynthesis) in Oryzisolibacter propanilivorax.
